# Lysine biosynthesis - Clostridioides difficile 630
KEGG pathway cdf00300
Organism: Clostridioides difficile 630 (Prokaryotes > Bacteria > Clostridia > Clostridioides)
Derived from the reference map by orthology, which does not show that the pathway is active here.
Class: Metabolism > Amino acid metabolism

Lysine biosynthesis, succinyl-DAP pathway, aspartate => lysine (module M00016, complete in this genome):
(1) L-Aspartate => 4-Phospho-L-aspartate. ATP + L-Aspartate <=> ADP + 4-Phospho-L-aspartate (R00480, EC 2.7.2.4). Catalysed by aspartate kinase: lysC (CD630_20540), dapG (CD630_13220).
(2) 4-Phospho-L-aspartate => L-Aspartate 4-semialdehyde. L-Aspartate 4-semialdehyde + Orthophosphate + NADP+ <=> 4-Phospho-L-aspartate + NADPH + H+ (R02291, EC 1.2.1.11). Catalysed by aspartate-semialdehyde dehydrogenase: asd (CD630_32240).
(3) L-Aspartate 4-semialdehyde => (2S,4S)-4-Hydroxy-2,3,4,5-tetrahydrodipicolinate. L-Aspartate 4-semialdehyde + Pyruvate <=> (2S,4S)-4-Hydroxy-2,3,4,5-tetrahydrodipicolinate + H2O (R10147, EC 4.3.3.7). Catalysed by 4-hydroxy-tetrahydrodipicolinate synthase: dapA2 (CD630_32230), dapA4 (CD630_36270), dapA3 (CD630_32250).
(4) (2S,4S)-4-Hydroxy-2,3,4,5-tetrahydrodipicolinate => 2,3,4,5-Tetrahydrodipicolinate. 2,3,4,5-Tetrahydrodipicolinate + NAD+ + H2O <=> (2S,4S)-4-Hydroxy-2,3,4,5-tetrahydrodipicolinate + NADH + H+ (R04198, EC 1.17.1.8). Catalysed by 4-hydroxy-tetrahydrodipicolinate reductase: dapB1 (CD630_32260), dapB2 (CD630_32290). Alternatively: 2,3,4,5-Tetrahydrodipicolinate + NADP+ + H2O <=> (2S,4S)-4-Hydroxy-2,3,4,5-tetrahydrodipicolinate + NADPH + H+ (R04199, EC 1.17.1.8). Catalysed by 4-hydroxy-tetrahydrodipicolinate reductase: dapB1, dapB2.
(5) 2,3,4,5-Tetrahydrodipicolinate => N-Succinyl-2-L-amino-6-oxoheptanedioate. Succinyl-CoA + 2,3,4,5-Tetrahydrodipicolinate + H2O <=> CoA + N-Succinyl-2-L-amino-6-oxoheptanedioate (R04365, EC 2.3.1.117). Catalysed by 2,3,4,5-tetrahydropyridine-2,6-dicarboxylate N-succinyltransferase: dapH (CD630_32270).
(6) N-Succinyl-2-L-amino-6-oxoheptanedioate <=> N-Succinyl-LL-2,6-diaminoheptanedioate. N-Succinyl-LL-2,6-diaminoheptanedioate + 2-Oxoglutarate <=> N-Succinyl-2-L-amino-6-oxoheptanedioate + L-Glutamate (R04475, EC 2.6.1.17). Catalysed by acetylornithine/N-succinyldiaminopimelate aminotransferase: argM (CD630_20310).
(7) N-Succinyl-LL-2,6-diaminoheptanedioate => LL-2,6-Diaminoheptanedioate. N-Succinyl-LL-2,6-diaminoheptanedioate + H2O <=> Succinate + LL-2,6-Diaminoheptanedioate (R02734, EC 3.5.1.18). Catalysed by succinyl-diaminopimelate desuccinylase: CD630_02910.
(8) LL-2,6-Diaminoheptanedioate <=> meso-2,6-Diaminoheptanedioate (R02735, EC 5.1.1.7). Catalysed by diaminopimelate epimerase: dapF (CD630_25900).
(9) meso-2,6-Diaminoheptanedioate => L-Lysine. meso-2,6-Diaminoheptanedioate <=> L-Lysine + CO2 (R00451, EC 4.1.1.20). Catalysed by diaminopimelate decarboxylase: lysA (CD630_20530), CD630_18080.

Further reactions:
  2-Oxoadipate <=> L-2-Aminoadipate. L-2-Aminoadipate + 2-Oxoglutarate <=> 2-Oxoadipate + L-Glutamate (R01939, EC 2.6.1.39). Catalysed by 2-aminoadipate transaminase: CD630_36640.
  N6-Acetyl-LL-2,6-diaminoheptanedioate <=> LL-2,6-Diaminoheptanedioate. N6-Acetyl-LL-2,6-diaminoheptanedioate + H2O <=> Acetate + LL-2,6-Diaminoheptanedioate (R02733, EC 3.5.1.47). Catalysed by N-acetyldiaminopimelate deacetylase: CD630_32210.
  meso-2,6-Diaminoheptanedioate => UDP-N-acetylmuramoyl-L-alanyl-gamma-D-glutamyl-meso-2,6-diaminopimelate. ATP + UDP-N-acetylmuramoyl-L-alanyl-D-glutamate + meso-2,6-Diaminoheptanedioate <=> ADP + Orthophosphate + UDP-N-acetylmuramoyl-L-alanyl-gamma-D-glutamyl-meso-2,6-diaminopimelate (R02788, EC 6.3.2.13). Catalysed by UDP-N-acetylmuramoyl-L-alanyl-D-glutamate--2,6-diaminopimelate ligase: murE (CD630_26640).
  UDP-N-acetylmuramoyl-L-alanyl-gamma-D-glutamyl-meso-2,6-diaminopimelate => UDP-N-acetylmuramoyl-L-alanyl-D-glutamyl-6-carboxy-L-lysyl-D-alanyl-D-alanine. ATP + UDP-N-acetylmuramoyl-L-alanyl-gamma-D-glutamyl-meso-2,6-diaminopimelate + D-Alanyl-D-alanine <=> ADP + Orthophosphate + UDP-N-acetylmuramoyl-L-alanyl-D-glutamyl-6-carboxy-L-lysyl-D-alanyl-D-alanine (R04617, EC 6.3.2.10). Catalysed by UDP-N-acetylmuramoyl-tripeptide--D-alanyl-D-alanine ligase: murF (CD630_26550).
  L-Homoserine <=> L-Aspartate 4-semialdehyde. L-Homoserine + NAD+ <=> L-Aspartate 4-semialdehyde + NADH + H+ (R01773, EC 1.1.1.3). Catalysed by homoserine dehydrogenase: hom1 (CD630_11660), hom2 (CD630_15800).
  L-Homoserine <=> L-Aspartate 4-semialdehyde. L-Homoserine + NADP+ <=> L-Aspartate 4-semialdehyde + NADPH + H+ (R01775, EC 1.1.1.3). Catalysed by homoserine dehydrogenase: hom1, hom2.

Modules complete in this genome:
  Lysine biosynthesis, succinyl-DAP pathway, aspartate => lysine (M00016)
